# epilepsy with generalized tonic-clonic seizures

Organism: Mus musculus
Source: Rat Genome Database disease ontology annotations
Evidence codes: ISO sequence orthology

An adolescence-adult electroclinical syndrome starting in adolescence exhibiting generalized tonic-clonic seizures as the only seizure type.

Genes annotated directly (24):
- Bche (butyrylcholinesterase): ISO from CTD PMID:15121994
- Bdnf (brain derived neurotrophic factor): ISO from CTD PMID:16023256
- Cyp2d22 (cytochrome P450, family 2, subfamily d, polypeptide 22): ISO from CTD PMID:16835697
- Dync1h1 (dynein cytoplasmic 1 heavy chain 1): ISO from ClinVar PMID:25741868
- Fgf2 (fibroblast growth factor 2): ISO from CTD PMID:16023256
- Hbegf (heparin-binding EGF-like growth factor): ISO from CTD PMID:16023256
- Kcna1 (potassium voltage-gated channel, shaker-related subfamily, member 1): ISO PMID:22206926
- Kcnj10 (potassium inwardly-rectifying channel, subfamily J, member 10): ISO PMID:23603404
- Lgi1 (leucine-rich repeat LGI family, member 1): ISO PMID:30813600
- Lig1 (ligase I, DNA, ATP-dependent): ISO PMID:30813600
- Nefh (neurofilament, heavy polypeptide): ISO PMID:22509781
- Nes (nestin): ISO from CTD PMID:16137769
- Neu1 (neuraminidase 1): ISO from ClinVar
- Ngf (nerve growth factor): ISO from CTD PMID:16023256
- Ntf3 (neurotrophin 3): ISO from CTD PMID:16023256
- Oxt (oxytocin): ISO from CTD PMID:4988877
- Pcdh19 (protocadherin 19): ISO from ClinVar
- Pomc (pro-opiomelanocortin-alpha): ISO from CTD PMID:4371370
- Ppp3ca (protein phosphatase 3, catalytic subunit, alpha isoform): ISO from ClinVar PMID:25741868
- Scn1a (sodium channel, voltage-gated, type I, alpha): ISO from ClinVar
- Scn2a (sodium channel, voltage-gated, type II, alpha): ISO from ClinVar PMID:12620097
- Snap25 (synaptosomal-associated protein 25): ISO from ClinVar PMID:25741868
- Stxbp1 (syntaxin binding protein 1): ISO from ClinVar PMID:28492532
- Zfp142 (zinc finger protein 142): ISO from ClinVar PMID:25741868

Identifier: DOID:7725
Synonyms: cryptogenic tonic-clonic epilepsies; Cryptogenic Tonic Clonic Epilepsy; Epilepsy, Tonic-Clonic; Familial Tonic-Clonic Epilepsies; Familial Tonic Clonic Epilepsy; GENERALIZED TONIC-CLONIC SEIZURES
Parent terms: is a adolescence-adult electroclinical syndrome; is a generalized epilepsy
